AMP biosynthesis via de novo pathway in Fructobacillus pseudoficulneus

Class: Purine metabolism. Proteins placed by automatic annotation (unreviewed entries).

Sub-pathway: AMP from IMP
Step 1 of 2: adenylosuccinate synthase (EC 6.3.4.4). Genes: purA (FPFC_070030, A0A3F3H500)
  IMP + L-aspartate + GTP = N(6)-(1,2-dicarboxyethyl)-AMP + GDP + phosphate + 2 H(+) [RHEA:15753]
Step 2 of 2: adenylosuccinate lyase (EC 4.3.2.2). Genes: FPFC_070040 (A0A3F3HAK0)
  (2S)-2-[5-amino-1-(5-phospho-beta-D-ribosyl)imidazole-4-carboxamido]succinate = 5-amino-1-(5-phospho-beta-D-ribosyl)imidazole-4-carboxamide + fumarate [RHEA:23920]
  N(6)-(1,2-dicarboxyethyl)-AMP = fumarate + AMP [RHEA:16853]
